One subsystem of EMBL GEMs Plautia stali symbiont, a genome-scale metabolic model of Plautia stali symbiont: 8 reactions and 9 genes.
The model file names no subsystems; reactions are grouped by the subsystem or pathway that their identifiers have in BiGG, VMH, KEGG or MetaCyc, so a group may be only a fragment of its pathway.

1. Alanine racemase, EC 5.1.1.1
   L-Alanine <=> D-Alanine  (cytosol)
   Genes: WP_010616405.1

2. D-Amino acid dehydrogenase, EC 1.4.99.1
   D-Alanine + FAD + H2O => FADH2 + Ammonium + Pyruvate  (cytosol)
   Genes: WP_010616404.1

3. L-alanine transaminase, EC 2.6.1.2
   2-Oxoglutarate + L-Alanine <=> L-Glutamate + Pyruvate  (cytosol)
   Genes: WP_022548113.1

4. Aspartate transaminase, EC 2.6.1.1
   2-Oxoglutarate + L-Aspartate <=> L-Glutamate + Oxaloacetate  (cytosol)
   Genes: WP_010616709.1 or WP_010618776.1

5. L-asparaginase, EC 3.5.1.38
   L-Asparagine + H2O => L-Aspartate + Ammonium  (periplasm)
   Genes: WP_010618761.1

6. L-asparaginase, EC 3.5.1.38
   L-Asparagine + H2O => L-Aspartate + Ammonium  (cytosol)
   Genes: WP_010615915.1 or WP_010618761.1

7. Asparagine synthase (glutamine-hydrolysing), EC 6.3.5.4
   L-Aspartate + ATP + L-Glutamine + H2O => AMP + L-Asparagine + L-Glutamate + H+ + Diphosphate  (cytosol)
   Genes: WP_010616130.1

8. L-aspartase, EC 4.3.1.1
   L-Aspartate => Fumarate + Ammonium  (cytosol)
   Genes: WP_010616465.1

Genes: WP_010616405.1, WP_022548113.1, WP_010615915.1, WP_010618761.1, WP_010616130.1, WP_010616465.1, WP_010616709.1, WP_010618776.1, WP_010616404.1

Subsystem: Alanine and Aspartate Metabolism